A KEGG organism pathway
Organism: Bifidobacterium aquikefiricola (Prokaryotes > Bacteria > Actinomycetota > Bifidobacterium)
Derived from the reference map by orthology, which does not show that the pathway is active here.
Only part of this genome's gene assignments is listed here.

## Reactions
* 3-Oxohexanoyl-CoA <=> Butanoyl-CoA + Acetyl-CoA. Acetyl-CoA + Butanoyl-CoA <=> CoA + 3-Oxohexanoyl-CoA (R01177, EC 2.3.1.9). Catalysed by acetyl-CoA C-acetyltransferase: QN215_08420.
* Acetoacetyl-CoA <=> Acetyl-CoA. 2 Acetyl-CoA <=> CoA + Acetoacetyl-CoA (R00238, EC 2.3.1.9). Catalysed by acetyl-CoA C-acetyltransferase: QN215_08420.
* Hexadecanoic acid <=> Palmitoyl-CoA. ATP + Hexadecanoic acid + CoA <=> AMP + Palmitoyl-CoA + Diphosphate (R01280, EC 6.2.1.3). Catalysed by long-chain-fatty-acid---CoA ligase: QN215_05495, QN215_05520.
* Primary alcohol <=> Aldehyde. Primary alcohol + NAD+ <=> Aldehyde + NADH + H+ (R00623, EC 1.1.1.1). Catalysed by acetaldehyde dehydrogenase / alcohol dehydrogenase: adhE (QN215_07455), adhE (QN215_09875).

Name of this pathway: Fatty acid degradation - Bifidobacterium aquikefiricola
KEGG pathway baqk00071
Class: Metabolism > Lipid metabolism

## Modules complete in this genome
* beta-Oxidation, acyl-CoA synthesis (M00086)
